Cell cycle - Antechinus flavipes (yellow-footed antechinus)
KEGG pathway afz04110
Organism: Antechinus flavipes (yellow-footed antechinus) (Eukaryotes > Animals > Mammals > other Metatheria)
Derived from the reference map by orthology, which does not show that the pathway is active here.
Class: Cellular Processes > Cell growth and death

Mitotic cell cycle progression is accomplished through a reproducible sequence of events, DNA replication (S phase) and mitosis (M phase) separated temporally by gaps known as G1 and G2 phases. Cyclin-dependent kinases (CDKs) are key regulatory enzymes, each consisting of a catalytic CDK subunit and an activating cyclin subunit. CDKs regulate the cell's progression through the phases of the cell cycle by modulating the activity of key substrates. Downstream targets of CDKs include transcription factor E2F and its regulator Rb. Precise activation and inactivation of CDKs at specific points in the cell cycle are required for orderly cell division. Cyclin-CDK inhibitors (CKIs), such as p16Ink4a, p15Ink4b, p27Kip1, and p21Cip1, are involved in the negative regulation of CDK activities, thus providing a pathway through which the cell cycle is negatively regulated. Eukaryotic cells respond to DNA damage by activating signaling pathways that promote cell cycle arrest and DNA repair. In response to DNA damage, the checkpoint kinase ATM phosphorylates and activates Chk2, which in turn directly phosphorylates and activates p53 tumor suppressor protein. p53 and its transcriptional targets play an important role in both G1 and G2 checkpoints. ATR-Chk1-mediated protein degradation of Cdc25A protein phosphatase is also a mechanism conferring intra-S-phase checkpoint activation.

Interactions and regulation (reference wiring, genes placed by orthology)
  Key: -> activation, -| inhibition, => induced expression, =| repressed expression, --- binding, -+- dissociation, ..> indirect effect, -/- lost interaction, ... state change.
  GSK3B -| CCND1/CCND2/CCND3 (phosphorylation)
  the complex of RBL1 + E2F5/E2F4 + TFDP1/TFDP2 =| MYC
  MYC -| ZBTB17
  ZBTB17 => CDKN2B
  CDKN2B -| the complex of CDK4/CDK6 + CCND1/CCND2/CCND3
  the complex of CDK4/CDK6 + CCND1/CCND2/CCND3 -| RBL1/RBL2; RB1 (phosphorylation)
  RBL1/RBL2 -+- the complex of TFDP1/TFDP2 + E2F5/E2F4
  RB1 -+- the complex of TFDP1/TFDP2 + E2F1/E2F2/E2F3
  the complex of TFDP1/TFDP2 + E2F1/E2F2/E2F3 => CCNE1/CCNE2
  the complex of SMAD4 + SMAD2/SMAD3 => CDKN2B; CDKN1A
  the complex of SMAD4 + SMAD2/SMAD3 =| MYC
  CDKN1A -| the complex of CDK4/CDK6 + CCND1/CCND2/CCND3; the complex of CDK2 + CCNE1/CCNE2; the complex of CDK2 + CCNA2/CCNA1
  the complex of CDK2 + CCNE1/CCNE2 -| CDKN1B/CDKN1C; RB1 (phosphorylation)
  CDKN1B/CDKN1C --- the complex of CDK4/CDK6 + CCND1/CCND2/CCND3
  CDKN1B/CDKN1C -| the complex of CDK2 + CCNA2/CCNA1
  the complex of CDK2 + CCNA2/CCNA1 -| CDC6; RB1; E2F1/E2F2/E2F3; FZR1/127542528 [CDH1] (phosphorylation)
  TGFB1/TGFB2/TGFB3 -> SMAD2/SMAD3 (indirect effect)
  the complex of SKP1 group (SKP1, CUL1, RBX1, 127539224 [CUL1]) + SKP2 -| CDKN1B/CDKN1C; CDKN1A (ubiquitination)
  MDM2/127538796 [MDM2] -| RB1; TP53
  TP53 => CDKN1A; GADD45A/GADD45B/GADD45G; SFN
  GADD45A/GADD45B/GADD45G -> PCNA
  GADD45A/GADD45B/GADD45G -| CCNB1/CCNB2
  PCNA -| the complex of CDK4/CDK6 + CCND1/CCND2/CCND3
  SFN -| CCNB1/CCNB2
  CREBBP/EP300 -> TP53
  PRKDC -> TP53 (phosphorylation)
  ATM/ATR -> TP53; CHEK1/CHEK2 (phosphorylation)
  CHEK1/CHEK2 -> TP53 (phosphorylation)
  CHEK1/CHEK2 -| CDC25B/CDC25C (phosphorylation)
  CDC25B/CDC25C -> CDK1 (dephosphorylation)
  TTK -> MAD1L1 (phosphorylation)
  MAD1L1 -> MAD2L1/MAD2L2
  CDKN2C -| the complex of CDK4/CDK6 + CCND1/CCND2/CCND3
  CDKN2D -| the complex of CDK4/CDK6 + CCND1/CCND2/CCND3
  BUB1 --- BUB3
  YWHAB group (YWHAB, YWHAZ, YWHAQ, YWHAE, YWHAG, YWHAH) --- CDC25B/CDC25C
  the complex of BUB1B + MAD2L1/MAD2L2 + BUB3 -| ANAPC1 group (ANAPC1, ANAPC2, CDC27, ANAPC4, ANAPC5, CDC16, ANAPC7, CDC23, ANAPC10, ANAPC11, CDC26, ANAPC13, ANAPC15, ANAPC16)
  the complex of CDC20/127554775 [CDC20] + ANAPC1 group -| PTTG1 (ubiquitination)
  the complex of CDC20/127554775 [CDC20] + ANAPC1 group -> the complex of FZR1/127542528 [CDH1] + ANAPC1 group (indirect effect)
  PTTG1 -| ESPL1
  ESPL1 -| the complex of SMC3 + STAG2/STAG1/127553697 [STAG1_2] + RAD21 + SMC1B/SMC1A
  the complex of FZR1/127542528 [CDH1] + ANAPC1 group -| PLK1 (ubiquitination)
  PLK1 -> CDC25B/CDC25C (phosphorylation)
  PLK1 -| PKMYT1 (phosphorylation)
  PKMYT1 -| CDK1 (phosphorylation)
  the complex of CDK7 + CCNH -> CDK1; CDK2 (phosphorylation)
  the complex of CDK1 + CCNA2/CCNA1 phosphorylates RB1
  the complex of CDK1 + CCNB1/CCNB2 -> PLK1 (phosphorylation)
  the complex of SKP1 group + SKP2 -| the complex of CDK2 + CCNE1/CCNE2 (ubiquitination)
  ABL1 --- RB1
  HDAC2/HDAC1/127555063 [HDAC1_2] --- RB1
  WEE2/WEE1 -| CDK1 (phosphorylation)
  the complex of FBXO5 + ANAPC1 group -| FZR1/127542528 [CDH1]
  CDC14A/CDC14B -> the complex of FZR1/127542528 [CDH1] + ANAPC1 group (dephosphorylation)
  TP53 =| CDKN1A
  CDKN1A -| FBXO5 (indirect effect)

Genes
  CCND1 (127539835): G1/S-specific cyclin-D1 [K04503]
  CCND2 (127539247): G1/S-specific cyclin-D2 [K10151]
  CCND3 (127561736): G1/S-specific cyclin-D3 isoform X1 [K10152]
  CDK4 (127538222): cyclin-dependent kinase 4 [K02089; EC 2.7.11.22]
  CDK6 (127537888): cyclin-dependent kinase 6 [K02091; EC 2.7.11.22]
  RB1 (127555178): retinoblastoma-associated protein isoform X1 [K06618]
  RBL1 (127550410): retinoblastoma-like protein 1 [K04681]
  RBL2 (127550708): retinoblastoma-like protein 2 isoform X1 [K16332]
  ABL1 (127550913): tyrosine-protein kinase ABL1 isoform X1 [K06619; EC 2.7.10.2]
  HDAC2 (127562109): histone deacetylase 2 [K06067; EC 3.5.1.98]
  HDAC1 (127555505): histone deacetylase 1 [K06067; EC 3.5.1.98]
  127555063: histone deacetylase 2-like [K06067; EC 3.5.1.98]
  E2F1 (127550324): transcription factor E2F1 [K17454]
  E2F2 (127555707): transcription factor E2F2 [K09389]
  E2F3 (127544127): transcription factor E2F3 [K06620]
  E2F5 (127543711): transcription factor E2F5 [K04682]
  E2F4 (127547919): transcription factor E2F4 isoform X1 [K04682]
  TFDP1 (127553497): transcription factor Dp-1 isoform X1 [K04683]
  TFDP2 (127552996): transcription factor Dp-2 isoform X1 [K09392]
  GSK3B (127554112): glycogen synthase kinase-3 beta isoform X1 [K03083; EC 2.7.11.26]
  TGFB1 (127556228): transforming growth factor beta-1 [K13375]
  TGFB2 (127562518): transforming growth factor beta-2 proprotein [K13376]
  TGFB3 (127549479): transforming growth factor beta-3 proprotein [K13377]
  SMAD2 (127543521): mothers against decapentaplegic homolog 2 [K04500]
  SMAD3 (127551234): mothers against decapentaplegic homolog 3 isoform X1 [K23605]
  SMAD4 (127543493): mothers against decapentaplegic homolog 4 [K04501]
  MYC (127544452): myc proto-oncogene protein [K04377]
  ZBTB17 (127555826): zinc finger and BTB domain-containing protein 17 isoform X1 [K10500]
  CDKN2B (127545332): cyclin-dependent kinase 4 inhibitor B [K04685]
  CDKN2C (127563336): cyclin-dependent kinase 4 inhibitor C [K06622]
  CDKN2D (127544735): LOW QUALITY PROTEIN: cyclin-dependent kinase 4 inhibitor D [K06623]
  CDKN1B (127539369): cyclin-dependent kinase inhibitor 1B [K06624]
  CDKN1C (127542095): cyclin-dependent kinase inhibitor 1C [K09993]
  CDKN1A (127561515): cyclin-dependent kinase inhibitor 1 [K06625]
  CCNE1 (127550660): G1/S-specific cyclin-E1 isoform X1 [K06626]
  CCNE2 (127544298): G1/S-specific cyclin-E2 isoform X1 [K06626]
  CDK2 (127564952): cyclin-dependent kinase 2 isoform X1 [K02206; EC 2.7.11.22]
  SKP1 (127549826): S-phase kinase-associated protein 1 [K03094]
  CUL1 (127564895): cullin-1 [K03347]
  127539224: LOW QUALITY PROTEIN: cullin-1-like [K03347]
  RBX1 (127538369): E3 ubiquitin-protein ligase RBX1 [K03868; EC 2.3.2.32]
  SKP2 (127556614): S-phase kinase-associated protein 2 [K03875]
  CCNA2 (127541195): cyclin-A2 [K06627]
  CCNA1 (127555246): cyclin-A1 isoform X1 [K06627]
  CDC6 (127560189): cell division control protein 6 homolog [K02213]
  CDT1 (127547787): DNA replication factor Cdt1 [K10727]
  ORC1 (127563318): origin recognition complex subunit 1 [K02603]
  ORC2 (127553234): origin recognition complex subunit 2 [K02604]
  ORC3 (127561981): origin recognition complex subunit 3 [K02605]
  ORC4 (127554383): origin recognition complex subunit 4 isoform X1 [K02606]
  ORC5 (127564066): origin recognition complex subunit 5 isoform X1 [K02607]
  ORC6 (127550672): origin recognition complex subunit 6 [K02608]
  MCM2 (127552893): DNA replication licensing factor MCM2 [K02540; EC 5.6.2.3]
  MCM3 (127561847): DNA replication licensing factor MCM3 isoform X1 [K02541; EC 5.6.2.3]
  MCM4 (127543890): DNA replication licensing factor MCM4 [K02212; EC 5.6.2.3]
  MCM5 (127538093): DNA replication licensing factor MCM5 [K02209; EC 5.6.2.3]
  MCM6 (127554358): DNA replication licensing factor MCM6 [K02542; EC 5.6.2.3]
  MCM7 (127560993): DNA replication licensing factor MCM7 [K02210; EC 5.6.2.3]
  CDC45 (127545727): cell division control protein 45 homolog [K06628]
  TICRR (127551391): treslin [K26117]
  MTBP (127544409): mdm2-binding protein [K26116]
  CDC7 (127563490): cell division cycle 7-related protein kinase isoform X1 [K02214; EC 2.7.11.1]
  DBF4 (127564409): protein DBF4 homolog A isoform X1 [K06629]
  127557750: protein DBF4 homolog A-like [K06629]
  DBF4B (127560352): protein DBF4 homolog B [K06629]
  CDK1 (127552134): cyclin-dependent kinase 1 [K02087; EC 2.7.11.22, 2.7.11.23]
  CCNB1 (127558326): G2/mitotic-specific cyclin-B1 [K05868]
  CCNB2 (127551202): G2/mitotic-specific cyclin-B2 [K21770]
  CDC25B (127547413): M-phase inducer phosphatase 2 [K05866; EC 3.1.3.48]
  CDC25C (127549958): M-phase inducer phosphatase 3 [K05867; EC 3.1.3.48]
  YWHAB (127548860): 14-3-3 protein beta/alpha [K16197]
  YWHAZ (127544337): 14-3-3 protein zeta/delta [K16197]
  YWHAQ (127548618): 14-3-3 protein theta [K16197]
  YWHAE (127558846): 14-3-3 protein epsilon isoform X1 [K06630]
  YWHAG (127558652): 14-3-3 protein gamma [K16198]
  YWHAH (127545717): 14-3-3 protein eta isoform X1 [K16198]
  PLK1 (127540148): serine/threonine-protein kinase PLK1 [K06631; EC 2.7.11.21]
  WEE2 (127564221): wee1-like protein kinase 2 [K06632; EC 2.7.11.1]
  WEE1 (127539628): LOW QUALITY PROTEIN: wee1-like protein kinase [K06632; EC 2.7.11.1]
  PKMYT1 (127542570): membrane-associated tyrosine- and threonine-specific cdc2-inhibitory kinase [K06633; EC 2.7.11.1]
  CCNH (127559402): cyclin-H [K06634]
  CDK7 (127558341): cyclin-dependent kinase 7 [K02202; EC 2.7.11.22, 2.7.11.23]
  ANAPC1 (127548403): anaphase-promoting complex subunit 1 [K03348]
  ANAPC2 (127549077): anaphase-promoting complex subunit 2 [K03349]
  CDC27 (127560386): cell division cycle protein 27 homolog isoform X1 [K03350]
  ANAPC4 (127540921): anaphase-promoting complex subunit 4 isoform X1 [K03351]
  ANAPC5 (127545449): anaphase-promoting complex subunit 5 isoform X1 [K03352]
  CDC16 (127553505): cell division cycle protein 16 homolog [K03353]
  ANAPC7 (127545458): anaphase-promoting complex subunit 7 isoform X1 [K03354]
  CDC23 (127549954): LOW QUALITY PROTEIN: cell division cycle protein 23 homolog [K03355]
  ANAPC10 (127541193): anaphase-promoting complex subunit 10 isoform X1 [K03357]
  ANAPC11 (127560628): anaphase-promoting complex subunit 11 [K03358]
  CDC26 (127550806): anaphase-promoting complex subunit CDC26 [K03359]
  ANAPC13 (127554221): anaphase-promoting complex subunit 13 [K12456]
  ANAPC15 (127555258): anaphase-promoting complex subunit 15 [K25228]
  ANAPC16 (127551941): anaphase-promoting complex subunit 16 isoform X1 [K25229]
  CDC20 (127563462): cell division cycle protein 20 homolog isoform X1 [K03363]
  127554775: LOW QUALITY PROTEIN: cell division cycle protein 20 homolog [K03363]
  PTTG1 (127550159): securin [K06635]
  ESPL1 (127538318): separin isoform X1 [K02365; EC 3.4.22.49]
  SMC1B (127538987): structural maintenance of chromosomes protein 1B [K06636]
  SMC1A (127539173): structural maintenance of chromosomes protein 1A [K06636]
  SMC3 (127551573): structural maintenance of chromosomes protein 3 [K06669]
  RAD21 (127544387): double-strand-break repair protein rad21 homolog [K06670]
  STAG2 (127543222): cohesin subunit SA-2 isoform X1 [K06671]
  127553697: cohesin subunit SA-2-like [K06671]
  STAG1 (127554229): cohesin subunit SA-1 [K06671]
  ATRX (127542646): transcriptional regulator ATRX isoform X1 [K10779]
  127542761: LOW QUALITY PROTEIN: transcriptional regulator ATRX-like [K10779]
  DDX11 (127539340): ATP-dependent DNA helicase DDX11 [K11273; EC 5.6.2.7]
  NIPBL (127556680): nipped-B-like protein isoform X1 [K06672]
  MAU2 (127544997): MAU2 chromatid cohesion factor homolog [K11266]
  HDAC8 (127553288): histone deacetylase 8 [K11405; EC 3.5.1.98]
  ESCO2 (127548804): N-acetyltransferase ESCO2 isoform X1 [K11268; EC 2.3.1.-]
  ESCO1 (127543965): N-acetyltransferase ESCO1 isoform X1 [K11268; EC 2.3.1.-]
  PDS5B (127554682): sister chromatid cohesion protein PDS5 homolog B isoform X1 [K11267]
  PDS5A (127540799): sister chromatid cohesion protein PDS5 homolog A [K11267]
  WAPL (127552027): wings apart-like protein homolog isoform X1 [K25163]
  127559021: aurora kinase B-like [K11479; EC 2.7.11.1]
  AURKB (127560843): aurora kinase B isoform X1 [K11479; EC 2.7.11.1]
  SGO1 (127564541): shugoshin 1 isoform X1 [K11580]
  PPP2CA (127549824): serine/threonine-protein phosphatase 2A catalytic subunit alpha isoform [K04382; EC 3.1.3.16]
  PPP2CB (127539590): serine/threonine-protein phosphatase 2A catalytic subunit beta isoform [K04382; EC 3.1.3.16]
  127539655: serine/threonine-protein phosphatase 2A catalytic subunit beta isoform-like [K04382; EC 3.1.3.16]
  PPP2R1A (127556425): serine/threonine-protein phosphatase 2A 65 kDa regulatory subunit A alpha isoform [K03456]
  PPP2R1B (127554975): serine/threonine-protein phosphatase 2A 65 kDa regulatory subunit A beta isoform isoform X1 [K03456]
  PPP2R5A (127562576): serine/threonine-protein phosphatase 2A 56 kDa regulatory subunit alpha isoform isoform X1 [K11584]
  PPP2R5E (127549612): serine/threonine-protein phosphatase 2A 56 kDa regulatory subunit epsilon isoform isoform X1 [K11584]
  PPP2R5C (127549900): serine/threonine-protein phosphatase 2A 56 kDa regulatory subunit gamma isoform isoform X1 [K11584]
  PPP2R5B (127540094): serine/threonine-protein phosphatase 2A 56 kDa regulatory subunit beta isoform [K11584]
  PPP2R5D (127561763): serine/threonine-protein phosphatase 2A 56 kDa regulatory subunit delta isoform isoform X1 [K11584]
  NDC80 (127543981): kinetochore protein NDC80 homolog [K11547]
  127546632: kinetochore scaffold 1-like [K11542]
  TTK (127561942): dual specificity protein kinase TTK [K08866; EC 2.7.12.1]
  MAD1L1 (127563986): mitotic spindle assembly checkpoint protein MAD1 [K06679]
  MAD2L1 (127540379): mitotic spindle assembly checkpoint protein MAD2A [K02537]
  MAD2L2 (127555873): mitotic spindle assembly checkpoint protein MAD2B isoform X1 [K13728]
  BUB1B (127549221): mitotic checkpoint serine/threonine-protein kinase BUB1 beta [K06637; EC 2.7.11.1]
  BUB3 (127551670): mitotic checkpoint protein BUB3 isoform X1 [K02180]
  BUB1 (127548397): mitotic checkpoint serine/threonine-protein kinase BUB1 [K02178; EC 2.7.11.1]
  TRIP13 (127543584): pachytene checkpoint protein 2 homolog [K22399]
  MAD2L1BP (127561790): MAD2L1-binding protein [K26093]
  127542528: fizzy-related protein homolog [K03364]
  FZR1 (127544983): fizzy-related protein homolog [K03364]
  FBXO5 (127562342): F-box only protein 5 [K10292]
  CDC14A (127559453): dual specificity protein phosphatase CDC14A isoform X1 [K06639; EC 3.1.3.16, 3.1.3.48]
  CDC14B (127561551): dual specificity protein phosphatase CDC14B isoform X1 [K06639; EC 3.1.3.16, 3.1.3.48]
  CREBBP (127542170): CREB-binding protein [K04498; EC 2.3.1.48]
  EP300 (127538400): histone acetyltransferase p300 isoform X1 [K04498; EC 2.3.1.48]
  PRKDC (127543891): DNA-dependent protein kinase catalytic subunit [K06642; EC 2.7.11.1]
  ATR (127552991): serine/threonine-protein kinase ATR [K06640; EC 2.7.11.1]
  ATM (127554958): serine-protein kinase ATM [K04728; EC 2.7.11.1]
  MDM2 (127564477): E3 ubiquitin-protein ligase Mdm2 isoform X1 [K06643; EC 2.3.2.27]
  127538796: E3 ubiquitin-protein ligase Mdm2-like [K06643; EC 2.3.2.27]
  TP53 (127560870): cellular tumor antigen p53 isoform X1 [K04451]
  GADD45A (127563174): growth arrest and DNA damage-inducible protein GADD45 alpha [K04402]
  GADD45B (127545137): growth arrest and DNA damage-inducible protein GADD45 beta [K04402]
  GADD45G (127552133): growth arrest and DNA damage-inducible protein GADD45 gamma [K04402]
  PCNA (127548185): proliferating cell nuclear antigen [K04802]
  SFN (127555643): 14-3-3 protein sigma [K06644]
  CHEK1 (127554847): serine/threonine-protein kinase Chk1 [K02216; EC 2.7.11.1]
  CHEK2 (127545635): serine/threonine-protein kinase Chk2 isoform X1 [K06641; EC 2.7.11.1]

Related pathways
  DNA replication; MAPK signaling pathway; Ubiquitin mediated proteolysis; Apoptosis
